AGORA2 Lactococcus lactis subsp cremoris NZ9000: Phenylalanine metabolism
Organism: Lactococcus lactis subsp cremoris NZ9000
11 reactions and 17 genes.
Reactions are grouped by the subsystem they have in other AGORA2 strains.

1. 3-deoxy-D-arabino-heptulosonate 7-phosphate synthetase (DDPA), EC 4.1.2.15
   D-Erythrose 4-phosphate + Water + Phosphoenolpyruvate => 2-Dehydro-3-deoxy-D-arabino-heptonate 7-phosphate + hydrogenphosphate  (cytoplasm)
   Genes: unknown gene and (LLNZ_RS00665 or LLNZ_RS06205) and unknown gene

2. 3-dehydroquinate synthase (DHQS), EC 4.2.3.4
   2-Dehydro-3-deoxy-D-arabino-heptonate 7-phosphate => 3-Dehydroquinate + hydrogenphosphate  (cytoplasm)
   Genes: LLNZ_RS09680

3. 3-dehydroquinate dehydratase, irreversible (DHQTi), EC 4.2.1.10
   3-Dehydroquinate => 3-Dehydroshikimate + Water  (cytoplasm)
   Genes: LLNZ_RS04050

4. shikimate dehydrogenase (SHK3Dr), EC 1.1.1.25
   3-Dehydroshikimate + proton + Nicotinamide adenine dinucleotide phosphate - reduced <=> Nicotinamide adenine dinucleotide phosphate + Shikimate  (cytoplasm)
   Genes: LLNZ_RS09685

5. shikimate kinase (SHKK), EC 2.7.1.71
   ATP + Shikimate => ADP + proton + Shikimate 5-phosphate  (cytoplasm)
   Genes: 746361.3.1998_1.peg

6. 3-phosphoshikimate 1-carboxyvinyltransferase (PSCVT), EC 2.5.1.19
   Phosphoenolpyruvate + Shikimate 5-phosphate <=> 5-O-(1-Carboxyvinyl)-3-phosphoshikimate + hydrogenphosphate  (cytoplasm)
   Genes: 746361.3.1999_6.peg

7. chorismate synthase (CHORS), EC 4.2.3.5
   5-O-(1-Carboxyvinyl)-3-phosphoshikimate => chorismate + hydrogenphosphate  (cytoplasm)
   Genes: 746361.3.2008_9.peg

8. chorismate mutase (CHORM), EC 5.4.99.5
   chorismate => Prephenate  (cytoplasm)
   Genes: 746361.3.2561_10.peg

9. L-arogenate:2-oxoglutarate aminotransferase (LARGNAT), EC 2.6.1.57
   L-Arogenate + Oxaloacetate <=> L-aspartate + Prephenate  (cytoplasm)
   Genes: 746361.3.1191_21.peg or 746361.3.1350_20.peg or 746361.3.2096_21.peg or 746361.3.2259_21.peg or 746361.3.2260_21.peg or 746361.3.2381_21.peg or 746361.3.62_18.peg

10. prephenate dehydratase (PPNDH), EC 4.2.1.51
   proton + Prephenate => Carbon dioxide + Water + keto-phenylpyruvate  (cytoplasm)
   Genes: 746361.3.1997_13.peg

11. Phenylalanine Transaminase (PHETA1), EC 2.6.1.1, 2.6.1.42, 2.6.1.5, 2.6.1.57, 2.6.1.58, 2.6.1.9
   2-Oxoglutarate + L-phenylalanine <=> L-glutamate + keto-phenylpyruvate  (cytoplasm)
   Genes: 746361.3.1191_21.peg or 746361.3.1350_20.peg or 746361.3.2096_21.peg or 746361.3.2259_21.peg or 746361.3.2260_21.peg or 746361.3.2381_21.peg or 746361.3.62_18.peg

Genes: 746361.3.2561_10.peg, 746361.3.2008_9.peg, LLNZ_RS00665, LLNZ_RS06205, LLNZ_RS09680, LLNZ_RS04050, 746361.3.1191_21.peg, 746361.3.1350_20.peg, 746361.3.2096_21.peg, 746361.3.2259_21.peg, 746361.3.2260_21.peg, 746361.3.2381_21.peg, 746361.3.62_18.peg, 746361.3.1997_13.peg, 746361.3.1999_6.peg, LLNZ_RS09685, 746361.3.1998_1.peg